UMP biosynthesis via de novo pathway in Salinimonas marina

Class: Pyrimidine metabolism. Proteins placed by automatic annotation (unreviewed entries).

Sub-pathway: (S)-dihydroorotate from bicarbonate
Step 1 of 3: carbamoyl-phosphate synthase (glutamine-hydrolyzing) (EC 6.3.5.5); glutaminase (EC 3.5.1.2). Genes: carA (IT774_10650, A0A7S9DVL6)
  hydrogencarbonate + L-glutamine + 2 ATP + H2O = carbamoyl phosphate + L-glutamate + 2 ADP + phosphate + 2 H(+) [RHEA:18633]
  L-glutamine + H2O = L-glutamate + NH4(+) [RHEA:15889]
Step 1 of 3: carbamoyl-phosphate synthase (glutamine-hydrolyzing) (EC 6.3.5.5); carbamoyl-phosphate synthase (ammonia) (EC 6.3.4.16). Genes: carB (IT774_10645, A0A7S9DVF5)
  hydrogencarbonate + L-glutamine + 2 ATP + H2O = carbamoyl phosphate + L-glutamate + 2 ADP + phosphate + 2 H(+) [RHEA:18633]
  hydrogencarbonate + NH4(+) + 2 ATP = carbamoyl phosphate + 2 ADP + phosphate + 2 H(+) [RHEA:18029]
Step 2 of 3: aspartate carbamoyltransferase (EC 2.1.3.2). Genes: IT774_15325 (A0A7S9DX46)
  carbamoyl phosphate + L-aspartate = N-carbamoyl-L-aspartate + phosphate + H(+) [RHEA:20013]
Step 3 of 3: dihydroorotase (EC 3.5.2.3). Genes: pyrC (IT774_01235, A0A7S9HD74)
  (S)-dihydroorotate + H2O = N-carbamoyl-L-aspartate + H(+) [RHEA:24296]

Sub-pathway: orotate from (S)-dihydroorotate (quinone route)
Step 1 of 1: dihydroorotate dehydrogenase (quinone) (EC 1.3.5.2). Genes: pyrD (IT774_08145, A0A7S9E015)
  (S)-dihydroorotate + a quinone = orotate + a quinol [RHEA:30187]

Sub-pathway: UMP from orotate
Step 1 of 2: orotate phosphoribosyltransferase (EC 2.4.2.10). Genes: pyrE (IT774_16480, A0A7S9HCV3)
  orotidine 5'-phosphate + diphosphate = orotate + 5-phospho-alpha-D-ribose 1-diphosphate [RHEA:10380]
Step 2 of 2: orotidine-5'-phosphate decarboxylase (EC 4.1.1.23). Genes: pyrF (IT774_07270, A0A7S9HE70)
  orotidine 5'-phosphate + H(+) = UMP + CO2 [RHEA:11596]
